# Valine, leucine and isoleucine degradation - Leuconostoc gelidum JB7
KEGG pathway lge00280
Organism: Leuconostoc gelidum JB7 (Prokaryotes > Bacteria > Bacilli > Leuconostoc)
Derived from the reference map by orthology, which does not show that the pathway is active here.
Class: Metabolism > Amino acid metabolism

[Reactions]
  L-Leucine <=> 4-Methyl-2-oxopentanoate. L-Leucine + 2-Oxoglutarate <=> 4-Methyl-2-oxopentanoate + L-Glutamate (R01090, EC 2.6.1.42). Catalysed by branched-chain amino acid aminotransferase: C269_04185.
  Enzyme N6-(dihydrolipoyl)lysine => Enzyme N6-(lipoyl)lysine. Enzyme N6-(dihydrolipoyl)lysine + NAD+ <=> Enzyme N6-(lipoyl)lysine + NADH + H+ (R07618, EC 1.8.1.4). Catalysed by dihydrolipoyl dehydrogenase: C269_06880.
  Acetyl-CoA <=> Acetoacetyl-CoA. 2 Acetyl-CoA <=> CoA + Acetoacetyl-CoA (R00238, EC 2.3.1.9). Catalysed by acetyl-CoA C-acetyltransferase: C269_01025.
  Acetyl-CoA + Acetoacetyl-CoA => (S)-3-Hydroxy-3-methylglutaryl-CoA. (S)-3-Hydroxy-3-methylglutaryl-CoA + CoA <=> Acetyl-CoA + H2O + Acetoacetyl-CoA (R01978, EC 2.3.3.10). Catalysed by hydroxymethylglutaryl-CoA synthase: C269_04415.
  (S)-Methylmalonate semialdehyde => Methylmalonate. (S)-Methylmalonate semialdehyde + NAD+ + H2O <=> Methylmalonate + NADH + H+ (R03869, EC 1.2.1.3). Catalysed by aldehyde dehydrogenase (NAD+): C269_04715.
  L-Valine <=> 3-Methyl-2-oxobutanoic acid. L-Valine + 2-Oxoglutarate <=> 3-Methyl-2-oxobutanoic acid + L-Glutamate (R01214, EC 2.6.1.42). Catalysed by branched-chain amino acid aminotransferase: C269_04185.
  L-Isoleucine <=> (S)-3-Methyl-2-oxopentanoic acid. L-Isoleucine + 2-Oxoglutarate <=> (S)-3-Methyl-2-oxopentanoic acid + L-Glutamate (R02199, EC 2.6.1.42). Catalysed by branched-chain amino acid aminotransferase: C269_04185.

[Other genes on the map]
  C269_00485: 3-hydroxyisobutyrate dehydrogenase
